Target: A6K6M5
Organism: Rattus norvegicus (translated from human by orthology)
Evidence: text mining, prediction, high-throughput screens or automatic expansion of pathway diagrams; not curated as such by hand
Identifier: A6K6M5

Text-mined or predicted regulation:
- Cebpb (CCAAT/enhancer-binding protein beta) induces transcription of A6K6M5 [ExTRI; PMID 20529561]
- Transcription factors without a cited paper, each regulates transcription of A6K6M5: A6KC47, E2f4, Fos, Hnf4a, Zfp263 [PAZAR, DoRothEA confidence D]; Ets1 [HOCOMOCO, JASPAR, PAZAR, DoRothEA confidence C]